Heparan sulfate degradation in Macaca mulatta
Subsystem of 9544 (GEMsforTrophicLevels), a genome-scale metabolic model of Macaca mulatta. It holds 30 reactions and 14 genes.

- H2O + heparan sulfate proteoglycan -> [protein]-L-serine + heparan sulfate, free chain in the lysosome. HMR_7225 (EC 3.2.1.166), encoded by HPSE or HPSE2.
- H2O + heparan sulfate, free chain -> H+ + heparan sulfate, degradation product 1 + sulfate in the lysosome. HMR_7226 (EC 3.1.6.14), encoded by GNS.
- H2O + heparan sulfate, degradation product 1 -> H+ + heparan sulfate, degradation product 2 + sulfate in the lysosome. HMR_7227 (EC 3.10.1.1), encoded by SGSH.
- acetyl-CoA [cytosol] + heparan sulfate, degradation product 2 [lysosome] -> CoA [cytosol] + H+ [lysosome] + heparan sulfate, degradation product 3 [lysosome]. HMR_7228 (EC 2.3.1.78), encoded by ENSMMUG00000047028.
- H2O + heparan sulfate, degradation product 3 -> heparan sulfate, degradation product 4 + N-acetylglucosamine in the lysosome. HMR_7229 (EC 3.2.1.50), encoded by NAGLU.
- H2O + heparan sulfate, degradation product 4 -> heparan sulfate, degradation product 5 + L-iduronic acid in the lysosome. HMR_7230 (EC 3.2.1.76), encoded by IDUA.
- H2O + heparan sulfate, degradation product 5 -> H+ + heparan sulfate, degradation product 6 + sulfate in the lysosome. HMR_7231 (EC 3.1.6.14), encoded by GNS.
- H2O + heparan sulfate, degradation product 6 -> H+ + heparan sulfate, degradation product 7 + sulfate in the lysosome. HMR_7232 (EC 3.10.1.1), encoded by SGSH.
- acetyl-CoA [cytosol] + heparan sulfate, degradation product 7 [lysosome] -> CoA [cytosol] + H+ [lysosome] + heparan sulfate, degradation product 8 [lysosome]. HMR_7233 (EC 2.3.1.78), encoded by ENSMMUG00000047028.
- H2O + heparan sulfate, degradation product 8 -> heparan sulfate, degradation product 9 + N-acetylglucosamine in the lysosome. HMR_7234 (EC 3.2.1.50), encoded by NAGLU.
- H2O + heparan sulfate, degradation product 9 -> glucuronate + heparan sulfate, degradation product 10 in the lysosome. HMR_7235 (EC 3.2.1.31), encoded by KL or ENSMMUG00000021236 or GUSBA.
- H2O + heparan sulfate, degradation product 10 -> H+ + heparan sulfate, degradation product 11 + sulfate in the lysosome. HMR_7236, no gene assigned.
- H2O + heparan sulfate, degradation product 11 -> H+ + heparan sulfate, degradation product 12 + sulfate in the lysosome. HMR_7237 (EC 3.1.6.14), encoded by GNS.
- H2O + heparan sulfate, degradation product 12 -> H+ + heparan sulfate, degradation product 13 + sulfate in the lysosome. HMR_7238 (EC 3.10.1.1), encoded by SGSH.
- acetyl-CoA [cytosol] + heparan sulfate, degradation product 13 [lysosome] -> CoA [cytosol] + H+ [lysosome] + heparan sulfate, degradation product 14 [lysosome]. HMR_7239 (EC 2.3.1.78), encoded by ENSMMUG00000047028.
- H2O + heparan sulfate, degradation product 14 -> heparan sulfate, degradation product 15 + N-acetylglucosamine in the lysosome. HMR_7240 (EC 3.2.1.50), encoded by NAGLU.
- H2O + heparan sulfate, degradation product 15 -> H+ + heparan sulfate, degradation product 16 + sulfate in the lysosome. HMR_7241 (EC 3.1.6.13), encoded by IDS.
- H2O + heparan sulfate, degradation product 16 -> heparan sulfate, degradation product 17 + L-iduronic acid in the lysosome. HMR_7242 (EC 3.2.1.76), encoded by IDUA.
- H2O + heparan sulfate, degradation product 17 -> H+ + heparan sulfate, degradation product 18 + sulfate in the lysosome. HMR_7243, no gene assigned.
- H2O + heparan sulfate, degradation product 18 -> H+ + heparan sulfate, degradation product 19 + sulfate in the lysosome. HMR_7244 (EC 3.10.1.1), encoded by SGSH.
- acetyl-CoA [cytosol] + heparan sulfate, degradation product 19 [lysosome] -> CoA [cytosol] + H+ [lysosome] + heparan sulfate, degradation product 20 [lysosome]. HMR_7245 (EC 2.3.1.78), encoded by ENSMMUG00000047028.
- H2O + heparan sulfate, degradation product 20 -> heparan sulfate, degradation product 21 + N-acetylglucosamine in the lysosome. HMR_7246 (EC 3.2.1.50), encoded by NAGLU.
- H2O + heparan sulfate, degradation product 21 -> H+ + heparan sulfate, degradation product 22 + sulfate in the lysosome. HMR_7247 (EC 3.1.6.13), encoded by IDS.
- H2O + heparan sulfate, degradation product 22 -> heparan sulfate, degradation product 23 + L-iduronic acid in the lysosome. HMR_7248 (EC 3.2.1.76), encoded by IDUA.
- H2O + heparan sulfate, degradation product 23 -> H+ + heparan sulfate, degradation product 24 + sulfate in the lysosome. HMR_7249, no gene assigned.
- H2O + heparan sulfate, degradation product 24 -> heparan sulfate, degradation product 25 + N-acetylglucosamine in the lysosome. HMR_7250 (EC 3.2.1.50), encoded by NAGLU.
- 3 H2O + heparan sulfate, degradation product 25 -> D-xylose + 2 galactose + glucuronate in the lysosome. HMR_7251, no gene assigned.
- H2O + hyaluronate -> glucuronate + hyaluronan degradation product 1 in the lysosome. HMR_7571 (EC 3.2.1.31), encoded by KL or ENSMMUG00000021236 or GUSBA.
- H2O + hyaluronan degradation product 1 -> hyaluronan biosynthesis, precursor 1 + N-acetylglucosamine in the lysosome. HMR_7572 (EC 3.2.1.52), encoded by HEXD or HEXB or HEXA.
- 2 H2O + hyaluronan biosynthesis, precursor 1 -> glucuronate + N-acetylglucosamine in the lysosome. HMR_7573, encoded by ENSMMUG00000021236 or GUSBA.